Pentose phosphate pathway in Campylorhamphus procurvoides

Class: Carbohydrate degradation. Proteins placed by automatic annotation (unreviewed entries).

Sub-pathway: D-ribose 5-phosphate from D-ribulose 5-phosphate (non-oxidative stage)
Step 1 of 1: ribose-5-phosphate isomerase (EC 5.3.1.6). Genes: Rpia (CAMPRO_R07060, A0A851MKA7)
  aldehydo-D-ribose 5-phosphate = D-ribulose 5-phosphate [RHEA:14657]

Sub-pathway: D-glyceraldehyde 3-phosphate and beta-D-fructose 6-phosphate from D-ribose 5-phosphate and D-xylulose 5-phosphate (non-oxidative stage)
Step 2 of 3: transaldolase (EC 2.2.1.2). Genes: Taldo1 (CAMPRO_R00965, A0A851M7T5)
  D-sedoheptulose 7-phosphate + D-glyceraldehyde 3-phosphate = D-erythrose 4-phosphate + beta-D-fructose 6-phosphate [RHEA:17053]

Sub-pathway: D-ribulose 5-phosphate from D-glucose 6-phosphate (oxidative stage)
Step 3 of 3: phosphogluconate dehydrogenase (NADP(+)-dependent, decarboxylating) (EC 1.1.1.44). Genes: Pgd (CAMPRO_R01827, A0A851MMG8)
  6-phospho-D-gluconate + NADP(+) = D-ribulose 5-phosphate + CO2 + NADPH [RHEA:10116]

Not placed at a step:
Other members. Genes: H6pd (CAMPRO_R01821, A0A851MTX4)
